Pathway: Pentose phosphate pathway - Natrarchaeobaculum aegyptiacum
KEGG pathway naj00030
Organism: Natrarchaeobaculum aegyptiacum (Prokaryotes > Archaea > Methanobacteriota > Natrarchaeobaculum)
Genes are placed on KEGG's reference pathway by orthology. The organism may not use every step.
Class: Metabolism > Carbohydrate metabolism

The pentose phosphate pathway is a process of glucose turnover that produces NADPH as reducing equivalents and pentoses as essential parts of nucleotides. There are two different phases in the pathway. One is irreversible oxidative phase in which glucose-6P is converted to ribulose-5P by oxidative decarboxylation, and NADPH is generated. The other is reversible non-oxidative phase in which phosphorylated sugars are interconverted to generate xylulose-5P, ribulose-5P, and ribose-5P. Phosphoribosyl pyrophosphate (PRPP) formed from ribose-5P is an activated compound used in the biosynthesis of histidine and purine/pyrimidine nucleotides. This pathway map also shows the Entner-Doudoroff pathway where 6-P-gluconate is dehydrated and then cleaved into pyruvate and glyceraldehyde-3P.

[Semi-phosphorylative Entner-Doudoroff pathway, gluconate => glycerate-3P (module M00308, complete in this genome)]
1) D-Gluconic acid => 2-Dehydro-3-deoxy-D-gluconate. D-Gluconic acid <=> 2-Dehydro-3-deoxy-D-gluconate + H2O (R01538, EC 4.2.1.140). Catalysed by gluconate/galactonate dehydratase: B1756_04600.
2) 2-Dehydro-3-deoxy-D-gluconate => 2-Dehydro-3-deoxy-6-phospho-D-gluconate. ATP + 2-Dehydro-3-deoxy-D-gluconate <=> ADP + 2-Dehydro-3-deoxy-6-phospho-D-gluconate (R01541, EC 2.7.1.45). Catalysed by 2-dehydro-3-deoxygluconokinase: B1756_11245.
3) 2-Dehydro-3-deoxy-6-phospho-D-gluconate <=> D-Glyceraldehyde 3-phosphate + Pyruvate (R05605, EC 4.1.2.14). Catalysed by 2-dehydro-3-deoxyphosphogluconate aldolase / (4S)-4-hydroxy-2-oxoglutarate aldolase: B1756_04590.
4) D-Glyceraldehyde 3-phosphate => 3-Phospho-D-glyceroyl phosphate. D-Glyceraldehyde 3-phosphate + Orthophosphate + NAD+ <=> 3-Phospho-D-glyceroyl phosphate + NADH + H+ (R01061, EC 1.2.1.12, 1.2.1.59). Catalysed by glyceraldehyde 3-phosphate dehydrogenase (phosphorylating): B1756_16595; glyceraldehyde-3-phosphate dehydrogenase (NAD(P)+) (phosphorylating): B1756_06065. Alternatively: D-Glyceraldehyde 3-phosphate + Orthophosphate + NADP+ <=> 3-Phospho-D-glyceroyl phosphate + NADPH + H+ (R01063, EC 1.2.1.59). Catalysed by glyceraldehyde-3-phosphate dehydrogenase (NAD(P)+) (phosphorylating): B1756_06065.
5) 3-Phospho-D-glyceroyl phosphate => 3-Phospho-D-glycerate. ATP + 3-Phospho-D-glycerate <=> ADP + 3-Phospho-D-glyceroyl phosphate (R01512, EC 2.7.2.3). Catalysed by phosphoglycerate kinase: B1756_02405, B1756_16590.

[Semi-phosphorylative Entner-Doudoroff pathway, gluconate/galactonate => glycerate-3P (module M00633, partly present)]
1) D-Gluconic acid => 2-Dehydro-3-deoxy-D-gluconate. Reaction R01538 (B1756_04600), as in step 1 of module M00308.
2) 2-Dehydro-3-deoxy-D-gluconate => 2-Dehydro-3-deoxy-6-phospho-D-gluconate. Reaction R01541 (B1756_11245), as in step 2 of module M00308.
3) 2-Dehydro-3-deoxy-6-phospho-D-gluconate <=> D-Glyceraldehyde 3-phosphate + Pyruvate. Reaction R05605 (B1756_04590), as in step 3 of module M00308.
4) New starting compound: D-Galactonate => 2-Dehydro-3-deoxy-D-galactonate. D-Galactonate <=> 2-Dehydro-3-deoxy-D-galactonate + H2O (R03033, EC 4.2.1.140). Catalysed by gluconate/galactonate dehydratase: B1756_04600.
5) 2-Dehydro-3-deoxy-D-galactonate => 2-Dehydro-3-deoxy-6-phospho-D-galactonate. Reaction R03387. No gene is listed for this step.
6) 2-Dehydro-3-deoxy-6-phospho-D-galactonate => D-Glyceraldehyde 3-phosphate. Reaction R01064. No gene is listed for this step.
7) D-Glyceraldehyde 3-phosphate => 3-Phospho-D-glycerate. D-Glyceraldehyde 3-phosphate + NADP+ + H2O <=> 3-Phospho-D-glycerate + NADPH + H+ (R01058, EC 1.2.1.90). Catalysed by glyceraldehyde-3-phosphate dehydrogenase [NAD(P)+]: B1756_06275. Alternatively: D-Glyceraldehyde 3-phosphate + NAD+ + H2O <=> 3-Phospho-D-glycerate + NADH + H+ (R10860, EC 1.2.1.90). Catalysed by glyceraldehyde-3-phosphate dehydrogenase [NAD(P)+]: B1756_06275.

[Pentose phosphate pathway, oxidative phase, glucose-6P => ribulose-5P (module M00006, partly present)]
1) beta-D-Glucose 6-phosphate => D-Glucono-1,5-lactone 6-phosphate. beta-D-Glucose 6-phosphate + NAD+ <=> D-Glucono-1,5-lactone 6-phosphate + NADH + H+ (R10907, EC 1.1.1.388). Catalysed by NAD+ dependent glucose-6-phosphate dehydrogenase: B1756_06410.
2) D-Glucono-1,5-lactone 6-phosphate => 6-Phospho-D-gluconate. Reaction R02035. No gene is listed for this step.
3) 6-Phospho-D-gluconate => D-Ribulose 5-phosphate. 6-Phospho-D-gluconate + NADP+ <=> D-Ribulose 5-phosphate + CO2 + NADPH + H+ (R01528, EC 1.1.1.44). Catalysed by 6-phosphogluconate dehydrogenase: B1756_12620. Alternatively: 6-Phospho-D-gluconate + NAD+ <=> D-Ribulose 5-phosphate + CO2 + NADH + H+ (R10221, EC 1.1.1.343). Catalysed by 6-phosphogluconate dehydrogenase: B1756_12620.

[Further reactions]
D-Ribulose 5-phosphate <=> D-Ribose 5-phosphate. D-Ribose 5-phosphate <=> D-Ribulose 5-phosphate (R01056, EC 5.3.1.6). Catalysed by ribose 5-phosphate isomerase A: B1756_08065.
D-Fructose 6-phosphate <=> alpha-D-Glucose 6-phosphate. alpha-D-Glucose 6-phosphate <=> D-Fructose 6-phosphate (R13199, EC 5.3.1.9). Catalysed by glucose-6-phosphate isomerase: B1756_05625.
alpha-D-Glucose 6-phosphate <=> beta-D-Glucose 6-phosphate (R02739, EC 5.3.1.9). Catalysed by glucose-6-phosphate isomerase: B1756_05625.
D-Fructose 1,6-bisphosphate <=> D-Glyceraldehyde 3-phosphate. D-Fructose 1,6-bisphosphate <=> Glycerone phosphate + D-Glyceraldehyde 3-phosphate (R01068, EC 4.1.2.13). Catalysed by fructose-bisphosphate aldolase, class I: B1756_14995; fructose-bisphosphate aldolase / 2-amino-3,7-dideoxy-D-threo-hept-6-ulosonate synthase: B1756_17155.
D-Ribose 5-phosphate <=> 5-Phospho-alpha-D-ribose 1-diphosphate. ATP + D-Ribose 5-phosphate <=> AMP + 5-Phospho-alpha-D-ribose 1-diphosphate (R01049, EC 2.7.6.1). Catalysed by ribose-phosphate pyrophosphokinase: B1756_05840.
D-Glyceraldehyde => D-Glycerate. D-Glyceraldehyde + H2O + Oxidized ferredoxin <=> D-Glycerate + H+ + Reduced ferredoxin (R08571, EC 1.2.7.5). Catalysed by aldehyde:ferredoxin oxidoreductase: B1756_15960, B1756_09110, B1756_06880, B1756_17350, B1756_07295.
D-Fructose 1,6-bisphosphate => D-Fructose 6-phosphate. D-Fructose 1,6-bisphosphate + H2O <=> D-Fructose 6-phosphate + Orthophosphate (R00762, EC 3.1.3.11). Catalysed by fructose-1,6-bisphosphatase I: B1756_14990.
D-Fructose 6-phosphate => D-Fructose 1,6-bisphosphate. ADP + D-Fructose 6-phosphate <=> AMP + D-Fructose 1,6-bisphosphate (R05805, EC 2.7.1.146). Catalysed by ADP-dependent phosphofructokinase/glucokinase: B1756_05745.
alpha-D-Glucose 6-phosphate <=> beta-D-Fructose 6-phosphate (R02740, EC 5.3.1.9). Catalysed by glucose-6-phosphate isomerase: B1756_05625.
D-Glycerate => 2-Phospho-D-glycerate. D-Glycerate + ATP <=> 2-Phospho-D-glycerate + ADP (R08572, EC 2.7.1.165). Catalysed by glycerate 2-kinase: B1756_14175.
D-Ribose <=> D-Ribose 5-phosphate. ATP + D-Ribose <=> ADP + D-Ribose 5-phosphate (R01051, EC 2.7.1.15). Catalysed by ribokinase: B1756_11910.
alpha-D-Ribose 1-phosphate <=> D-Ribose 5-phosphate (R01057, EC 5.4.2.2, 5.4.2.7). Catalysed by phosphomannomutase / phosphoglucomutase: B1756_05830; phosphopentomutase: B1756_01225.
2-Deoxy-D-ribose 1-phosphate <=> 2-Deoxy-D-ribose 5-phosphate (R02749, EC 5.4.2.7). Catalysed by phosphopentomutase: B1756_01225.
2-Deoxy-D-ribose 5-phosphate <=> D-Glyceraldehyde 3-phosphate. 2-Deoxy-D-ribose 5-phosphate <=> D-Glyceraldehyde 3-phosphate + Acetaldehyde (R01066, EC 4.1.2.4). Catalysed by deoxyribose-phosphate aldolase: B1756_00195.
Deoxyribose <=> 2-Deoxy-D-ribose 5-phosphate. 2-Deoxy-D-ribose 5-phosphate + ADP <=> Deoxyribose + ATP (R02750, EC 2.7.1.15). Catalysed by ribokinase: B1756_11910.
D-Ribose 1,5-bisphosphate <=> D-Ribulose 1,5-bisphosphate (R10555, EC 5.3.1.29). Catalysed by ribose 1,5-bisphosphate isomerase: B1756_04360, B1756_00190.
alpha-D-Ribose 1-phosphate => D-Ribose 1,5-bisphosphate. alpha-D-Ribose 1-phosphate + ATP <=> D-Ribose 1,5-bisphosphate + ADP (R13089, EC 2.7.1.239). Catalysed by alpha-D-ribose-1-phosphate 5-kinase (ATP): B1756_00180.

[Other genes on the map]
B1756_04595: glucose dehydrogenase [K22969; EC 1.1.1.47]

[Compounds on the reference map, across all species]
Pyruvate; D-Glucose; D-Fructose 6-phosphate; D-Ribose 5-phosphate; D-Glyceraldehyde 3-phosphate; 5-Phospho-alpha-D-ribose 1-diphosphate; D-Ribose; 3-Phospho-D-glycerate; D-Glucono-1,5-lactone; D-Ribulose 5-phosphate; 2-Dehydro-3-deoxy-D-gluconate; beta-D-Glucose; D-Xylulose 5-phosphate; D-Gluconic acid; D-Glycerate; D-Erythrose 4-phosphate; 6-Phospho-D-gluconate; D-Fructose 1,6-bisphosphate; D-Glyceraldehyde; alpha-D-Ribose 1-phosphate; 2-Phospho-D-glycerate; alpha-D-Glucose 6-phosphate; 2-Deoxy-D-ribose 1-phosphate; 2-Deoxy-D-ribose 5-phosphate; D-Ribose 1,5-bisphosphate; beta-D-Glucose 6-phosphate; D-Ribulose 1,5-bisphosphate; 6-Phospho-2-dehydro-D-gluconate; D-Glucono-1,5-lactone 6-phosphate; Deoxyribose; Sedoheptulose; 2-Amino-2-deoxy-D-gluconate; 2-Dehydro-3-deoxy-6-phospho-D-gluconate; Sedoheptulose 7-phosphate; D-arabino-Hex-3-ulose 6-phosphate; 2-Keto-D-gluconic acid; D-Glucosaminate-6-phosphate

[Modules complete in this genome]
PRPP biosynthesis, ribose-5P => PRPP (M00005)
Semi-phosphorylative Entner-Doudoroff pathway, gluconate => glycerate-3P (M00308)
Pentose bisphosphate pathway (nucleoside degradation), archaea, nucleoside/NMP => 3-PGA/glycerone phosphate (M00968)

[Related pathways]
Glycolysis / Gluconeogenesis; Pentose and glucuronate interconversions; Galactose metabolism; Purine metabolism; Pyrimidine metabolism; Histidine metabolism; Glyoxylate and dicarboxylate metabolism; Vitamin B6 metabolism
